Styrene degradation in unclassified Agathobaculum (metagenomic species pangenome msp_0650)
Subsystem of Gut microbiome atlas model msp_0650, a genome-scale metabolic model of unclassified Agathobaculum (metagenomic species pangenome msp_0650). It holds 5 reactions.
The model file names no subsystems; reactions are grouped by the subsystem or pathway that their identifiers have in BiGG, VMH, KEGG or MetaCyc, so a group may be only a fragment of its pathway.

- O2 + 3-Vinylcatechol -> H+ + 2-Hydroxy-6-oxoocta-2,4,7-trienoate in the cytosol. rxn03704 (EC 1.13.11.2), no gene assigned.
- H2O + 2-Hydroxy-6-oxoocta-2,4,7-trienoate -> H+ + Acrylate + Oxopent-4-enoate in the cytosol. 2-Hydroxy-6-oxoocta-2,4,7-trienoate formylhydrolase (EC 3.7.1.9), no gene assigned.
- Acetate + Lactoyl-CoA <-> Acetyl-CoA + L-Lactate in the cytosol. rxn03798 (EC 2.8.3.1), no gene assigned.
- H2O + Acrylamide -> NH3 + Acrylate in the cytosol. AMID5 (EC 3.5.1.4), no gene assigned.
- NH3 + PACT -> 2 H2O + H+ + Benzyl cyanide in the cytosol. phenylacetonitrile aminohydrolase (EC 3.5.5.1), no gene assigned.